CTP biosynthesis via salvage pathway in Bacteroides coprosuis DSM 18011

Class: Pyrimidine metabolism. Proteins placed by automatic annotation (unreviewed entries).

Sub-pathway: CTP from cytidine
Step 1 of 3: uridine/cytidine kinase (EC 2.7.1.48). Genes: udk (Bcop_0812, F3ZTD6)
  cytidine + ATP = CMP + ADP + H(+) [RHEA:24674]
  uridine + ATP = UMP + ADP + H(+) [RHEA:16825]
